Fatty Acid Degradation in unclassified Porphyromonas (metagenomic species pangenome msp_1215)
Subsystem of Gut microbiome atlas model msp_1215, a genome-scale metabolic model of unclassified Porphyromonas (metagenomic species pangenome msp_1215). It holds 9 reactions.
The model file names no subsystems; reactions are grouped by the subsystem or pathway that their identifiers have in BiGG, VMH, KEGG or MetaCyc, so a group may be only a fragment of its pathway.

- FADH2 + (2E)-Hexadecenoyl-CoA → FAD + Palmitoyl-CoA in the cytosol. Palmitoyl-CoA:oxygen 2-oxidoreductase (EC 1.3.3.6, 1.3.99.3, 1.3.99.13, 1.3.99.-), no gene assigned.
- (S)-3-Hydroxybutyryl-CoA ⇌ H2O + Crotonyl-CoA in the cytosol. (S)-3-Hydroxybutanoyl-CoA hydro-lyase (EC 4.2.1.17), no gene assigned.
- Crotonyl-CoA + FADH2 → FAD + Butyryl-CoA in the cytosol. Butanoyl-CoA:oxygen 2-oxidoreductase (EC 1.3.3.6, 1.3.99.2, 1.3.99.3, 1.3.99.-), no gene assigned.
- FADH2 + (2E)-Octenoyl-CoA → FAD + Octanoyl-CoA in the cytosol. Octanoyl-CoA:oxygen 2-oxidoreductase (EC 1.3.3.6, 1.3.99.3, 1.3.99.13, 1.3.99.-), no gene assigned.
- FADH2 + (2E)-Dodecenoyl-CoA → FAD + Lauroyl-CoA in the cytosol. Lauroyl-CoA:(acceptor) 2,3-oxidoreductase (EC 1.3.3.6, 1.3.99.3, 1.3.99.13, 1.3.99.-), no gene assigned.
- FADH2 + (2E)-Tetradecenoyl-CoA → FAD + Myristoyl-CoA in the cytosol. Tetradecanoyl-CoA:(acceptor) 2,3-oxidoreductase (EC 1.3.3.6, 1.3.99.3, 1.3.99.13, 1.3.99.-), no gene assigned.
- FADH2 + (2E)-Hexenoyl-CoA → FAD + Hexanoyl-CoA in the cytosol. Hexanoyl-CoA:(acceptor) 2,3-oxidoreductase (EC 1.3.3.6, 1.3.99.2, 1.3.99.3, 1.3.99.13, 1.3.99.-), no gene assigned.
- FADH2 + (2E)-Decenoyl-CoA → FAD + Decanoyl-CoA in the cytosol. Decanoyl-CoA:(acceptor) 2,3-oxidoreductase (EC 1.3.3.6, 1.3.99.3, 1.3.99.13, 1.3.99.-), no gene assigned.
- NADH + H+ + RCHO → NAD + 1-Alcohol in the cytosol. primary_alcohol:NAD+ oxidoreductase (EC 1.1.1.1, 1.1.1.71), no gene assigned.